Organism: Hordeum vulgare
Source: MapMan bin assignment (PLAZA 5.0)

Genes assigned to this bin (1):
- Horvu_MOREX_4H01G323800

MapMan bin: Photosynthesis > photophosphorylation > ATP synthase complex > membrane CF0 subcomplex > subunit b_
Identifier: 1.1.9.1.3
Parent bin: Photosynthesis > photophosphorylation > ATP synthase complex > membrane CF0 subcomplex
